# Two-component system - Gloeocapsa sp. PCC 7428
KEGG pathway glp02020
Organism: Gloeocapsa sp. PCC 7428 (Prokaryotes > Bacteria > Cyanobacteriota > Gloeocapsa)
Genes are placed on KEGG's reference pathway by orthology. The organism may not use every step.
Class: Environmental Information Processing > Signal transduction

Two-component signal transduction systems enable bacteria to sense, respond, and adapt to changes in their environment or in their intracellular state. Each two-component system consists of a sensor protein-histidine kinase (HK) and a response regulator (RR). In the prototypical two-component pathway, the sensor HK phosphorylates its own conserved His residue in response to a signal(s) in the environment. Subsequently, the phosphoryl group of HK is transferred onto a specific Asp residue on the RR. The activated RR can then effect changes in cellular physiology, often by regulating gene expression. Two-component pathways thus often enable cells to sense and respond to stimuli by inducing changes in transcription.

Interactions and regulation (reference wiring, genes placed by orthology)
  Key: -> activation, -| inhibition, => induced expression, =| repressed expression, --- binding, -+- dissociation, ..> indirect effect, -/- lost interaction, ... state change.
  Orthophosphate is linked to Glo7428_3038 [phoR] (relation type not given)
  Glo7428_3038 [phoR] -> Glo7428_3039 [phoB]; Glo7428_0219 [phoB1] (phosphorylation)
  Glo7428_3039 [phoB] => Glo7428_0424 [ALP]
  Glo7428_0219 [phoB1] => Glo7428_0424 [ALP]; Glo7428_3016 [phoD]/Glo7428_3942 [phoD]/Glo7428_4942 [phoD]
  Potassium cation -> Glo7428_0033 [kdpD]

Genes
  Glo7428_3038: histidine kinase [K07636; EC 2.7.13.3]
  Glo7428_3039: two component transcriptional regulator, winged helix family [K07657]
  Glo7428_0219: two component transcriptional regulator, winged helix family [K07658]
  Glo7428_0424: Alkaline phosphatase [K01077; EC 3.1.3.1]
  Glo7428_3016: Alkaline phosphatase [K01113; EC 3.1.3.1]
  [EC:3.1.3.1]
  Glo7428_3942: hypothetical protein [K01113; EC 3.1.3.1]
  Glo7428_4942: Alkaline phosphatase [K01113; EC 3.1.3.1]
  Glo7428_0758: phosphate ABC transporter substrate-binding protein, PhoT family [K02040]
  Glo7428_0759: phosphate ABC transporter substrate-binding protein, PhoT family [K02040]
  Glo7428_1132: phosphate ABC transporter, periplasmic phosphate-binding protein [K02040]
  Glo7428_1752: hypothetical protein [K02040]
  Glo7428_1886: phosphate ABC transporter substrate-binding protein, PhoT family [K02040]
  Glo7428_2342: phosphate ABC transporter substrate-binding protein, PhoT family [K02040]
  Glo7428_4983: phosphate ABC transporter substrate-binding protein, PhoT family [K02040]
  Glo7428_0033: Osmosensitive K channel His kinase sensor [K07646; EC 2.7.13.3]
  Glo7428_0027: Potassium-transporting ATPase
  Glo7428_0028: Potassium-transporting ATPase
  Glo7428_0030: Potassium-transporting ATPase
